A KEGG organism pathway
Organism: Halomonas chromatireducens (Prokaryotes > Bacteria > other Gammaproteobacteria > Halomonas)
The steps and any description are KEGG's general ones. This genome's genes are matched to them by orthology.

## Reaction sequence 1
Step 1: L-Tyrosine <=> 3-(4-Hydroxyphenyl)pyruvate. L-Tyrosine + 2-Oxoglutarate <=> 3-(4-Hydroxyphenyl)pyruvate + L-Glutamate (R00734, EC 2.6.1.1, 2.6.1.9). Catalysed by aspartate aminotransferase: aspC (LOKO_01318); histidinol-phosphate aminotransferase: pat (LOKO_01636), hisC (LOKO_03387).
Step 2: 3-(4-Hydroxyphenyl)pyruvate => Homogentisate. 3-(4-Hydroxyphenyl)pyruvate + Oxygen <=> Homogentisate + CO2 (R02521, EC 1.13.11.27). Catalysed by 4-hydroxyphenylpyruvate dioxygenase: hpd (LOKO_00080).
Step 3: Homogentisate => 4-Maleylacetoacetate. Homogentisate + Oxygen <=> 4-Maleylacetoacetate (R02519, EC 1.13.11.5). Catalysed by homogentisate 1,2-dioxygenase: hmgA (LOKO_00976).
Step 4: 4-Maleylacetoacetate <=> 4-Fumarylacetoacetate (R03181, EC 5.2.1.2). Catalysed by maleylacetoacetate isomerase: nagL (LOKO_00978).
Step 5: 4-Fumarylacetoacetate => Acetoacetate + Fumarate. Acetoacetate + Fumarate <=> 4-Fumarylacetoacetate + H2O (R01364, EC 3.7.1.2). Catalysed by fumarylacetoacetate (FAA) hydrolase: LOKO_00977.

## Further reactions
- Tyramine => 4-Hydroxyphenylacetaldehyde. Tyramine + H2O + Oxygen <=> 4-Hydroxyphenylacetaldehyde + Ammonia + Hydrogen peroxide (R02382, EC 1.4.3.4). Catalysed by monoamine oxidase: puo (LOKO_02360).
- L-Tyrosine <=> 4-Coumarate. L-Tyrosine <=> 4-Coumarate + Ammonia (R00737, EC 4.3.1.23). Catalysed by tyrosine ammonia-lyase: LOKO_01494.
- 2,4-Dihydroxyhept-2-enedioate => Succinate semialdehyde. Succinate semialdehyde + Pyruvate <=> 2,4-Dihydroxyhept-2-enedioate (R01647, EC 4.1.2.52). Catalysed by 4-hydroxy-2-oxoheptanedioate aldolase: rhmA (LOKO_03160).
- Succinate semialdehyde => Succinate. Succinate semialdehyde + NAD+ + H2O <=> Succinate + NADH + H+ (R00713, EC 1.2.1.16). Catalysed by succinate-semialdehyde dehydrogenase / glutarate-semialdehyde dehydrogenase: gabD1_1 (LOKO_00819), davD_1 (LOKO_01214), davD_3 (LOKO_02701).
- Succinate semialdehyde => Succinate. Succinate semialdehyde + NADP+ + H2O <=> Succinate + NADPH + H+ (R00714, EC 1.2.1.16, 1.2.1.79). Catalysed by succinate-semialdehyde dehydrogenase / glutarate-semialdehyde dehydrogenase: gabD1_1, davD_1, davD_3.
- Dopamine => 3,4-Dihydroxyphenylacetaldehyde. Dopamine + H2O + Oxygen <=> 3,4-Dihydroxyphenylacetaldehyde + Ammonia + Hydrogen peroxide (R04300, EC 1.4.3.4). Catalysed by monoamine oxidase: puo.
- 3-Methoxytyramine => 3-Methoxy-4-hydroxyphenylacetaldehyde. 3-Methoxytyramine + H2O + Oxygen <=> 3-Methoxy-4-hydroxyphenylacetaldehyde + Hydrogen peroxide + Ammonia (R04890, EC 1.4.3.4). Catalysed by monoamine oxidase: puo.
- L-Noradrenaline => 3,4-Dihydroxymandelaldehyde. L-Noradrenaline + H2O + Oxygen <=> 3,4-Dihydroxymandelaldehyde + Ammonia + Hydrogen peroxide (R02532, EC 1.4.3.4). Catalysed by monoamine oxidase: puo.
- L-Normetanephrine => 3-Methoxy-4-hydroxyphenylglycolaldehyde. L-Normetanephrine + H2O + Oxygen <=> 3-Methoxy-4-hydroxyphenylglycolaldehyde + Ammonia + Hydrogen peroxide (R04893, EC 1.4.3.4). Catalysed by monoamine oxidase: puo.
- L-Adrenaline => 3,4-Dihydroxymandelaldehyde. L-Adrenaline + H2O + Oxygen <=> 3,4-Dihydroxymandelaldehyde + Methylamine + Hydrogen peroxide (R02919, EC 1.4.3.4). Catalysed by monoamine oxidase: puo.
- L-Metanephrine => 3-Methoxy-4-hydroxyphenylglycolaldehyde. L-Metanephrine + H2O + Oxygen <=> 3-Methoxy-4-hydroxyphenylglycolaldehyde + Hydrogen peroxide + Methylamine (R04894, EC 1.4.3.4). Catalysed by monoamine oxidase: puo.
- 3,4-Dihydroxyphenylethyleneglycol <=> 3,4-Dihydroxymandelaldehyde. 3,4-Dihydroxyphenylethyleneglycol + NAD+ <=> 3,4-Dihydroxymandelaldehyde + NADH + H+ (R04880, EC 1.1.1.1). Catalysed by S-(hydroxymethyl)glutathione dehydrogenase / alcohol dehydrogenase: frmA (LOKO_02165); alcohol dehydrogenase, propanol-preferring: LOKO_01817.

Name of this pathway: Tyrosine metabolism - Halomonas chromatireducens
KEGG pathway hco00350
Class: Metabolism > Amino acid metabolism
